Chondroitin sulfate biosynthesis in Elachura formosa

Class: Glycan metabolism. Proteins placed by automatic annotation (unreviewed entries).

Member: protein xylosyltransferase (EC 2.4.2.26). Genes: Xylt2 (ELAFOR_R02286, A0A851UFF3), Xylt1 (ELAFOR_R08540, A0A851URC5)
  L-seryl-[protein] + UDP-alpha-D-xylose = 3-O-(beta-D-xylosyl)-L-seryl-[protein] + UDP + H(+) [RHEA:50192]
